Organism: Filobasidium floriforme. Proteins placed by automatic annotation (unreviewed entries).

Sub-pathway: prephenate from chorismate
Step 1 of 1: chorismate mutase (EC 5.4.99.5). Genes: FFLO_06587 (A0A8K0NMQ3)
  chorismate = prephenate [RHEA:13897]

Pathway: prephenate biosynthesis (metabolic intermediate biosynthesis) in Filobasidium floriforme.
